Path2Models BMID000000142614: Carotenoid biosynthesis
Organism: Cryptococcus gattii serotype B (strain WM276 / ATCC MYA-4071)
1 reaction and 1 gene.
The model assigns no subsystems; reactions are grouped by the KEGG pathway of their KEGG reaction, so a group may be only a fragment of its pathway. Arrows are two-way because the pipeline did not curate directions.

1. farnesyl-diphosphate:farnesyl-diphosphate farnesyltransferase, EC 2.5.1.-, 2.5.1.103, 2.5.1.21, 2.5.1.96
   2 Farnesyl diphosphate <-> diphosphate(3-) + presqualene diphosphate  (intracellular)
   Genes: CGB_C8220W
   KEGG R00702